Glycine cleavage in Alkalicoccobacillus gibsonii FJAT-10019

Genome GCA_001719185.1 (Bacilli); 4 of 5 orthologous groups present.

- GcvP1, Glycine cleavage system protein P (pyridoxal-binding), N-terminal domain (COG0403; EC 1.4.4.2): BGM20_06040 (AOL30210.1, 448 aa)
- GcvT, Glycine cleavage system protein T (aminomethyltransferase) (COG0404; EC 2.1.2.10): BGM20_06045 (AOL30211.1, 362 aa)
- GcvH, Glycine cleavage system protein H (lipoate-binding) (COG0509): BGM20_10510 (AOL31025.1, 127 aa)
- Lpd, Dihydrolipoyl dehydrogenase (COG1249; EC 1.8.1.4): BGM20_01675 (AOL29408.1, 470 aa), BGM20_05775 (AOL30162.1, 474 aa), BGM20_19225 (AOL32595.1, 458 aa)
Not found in this genome: GcvP2 (COG1003)
